Toluene degradation - Parazoarcus communis
KEGG pathway acom00623
Organism: Parazoarcus communis (Prokaryotes > Bacteria > Betaproteobacteria > Parazoarcus)
The steps and any description are KEGG's general ones. This genome's genes are matched to them by orthology.
Class: Metabolism > Xenobiotics biodegradation and metabolism

## Reactions
* Toluene => Benzyl alcohol. Benzyl alcohol + 2 Oxidized ferredoxin + H2O <=> Toluene + Oxygen + 2 Reduced ferredoxin + 2 H+ (R02550, EC 1.14.15.26, 1.14.13.-). Catalysed by toluene monooxygenase system ferredoxin subunit: CEW83_16210.
* Toluene => 3-Cresol. Toluene + Oxygen + NADPH + H+ <=> 3-Cresol + NADP+ + H2O (R03562, EC 1.14.13.-). Catalysed by toluene monooxygenase system ferredoxin subunit: CEW83_16210.
* Toluene => 4-Cresol. Toluene + NADH + H+ + Oxygen <=> 4-Cresol + NAD+ + H2O (R05666, EC 1.14.13.236). Catalysed by toluene monooxygenase system ferredoxin subunit: CEW83_16210.
* 4-Cresol => 4-Hydroxybenzaldehyde. 4-Cresol + 4 Oxidized azurin + H2O <=> 4-Hydroxybenzaldehyde + 4 Reduced azurin + 4 H+ (R02675, EC 1.17.9.1). Catalysed by 4-cresol dehydrogenase (hydroxylating) flavoprotein subunit: CEW83_10340.
* 3-Chloro-2-methyldienelactone => 3-Chloro-2-methylmaleylacetate. 3-Chloro-2-methyldienelactone + H2O <=> 3-Chloro-2-methylmaleylacetate (R09220, EC 3.1.1.45). Catalysed by carboxymethylenebutenolidase: CEW83_17065.
* 2-Chloro-5-methyl-cis-dienelactone => 2-Chloro-5-methylmaleylacetate. 2-Chloro-5-methyl-cis-dienelactone + H2O <=> 2-Chloro-5-methylmaleylacetate (R09222, EC 3.1.1.45). Catalysed by carboxymethylenebutenolidase: CEW83_17065.
* 2,4-Dimethylphenol => 4-Hydroxy-3-methylbenzaldehyde. 2,4-Dimethylphenol + 4 Oxidized azurin + H2O <=> 4-Hydroxy-3-methylbenzaldehyde + 4 Reduced azurin + 4 H+ (R11194, EC 1.17.9.1). Catalysed by 4-cresol dehydrogenase (hydroxylating) flavoprotein subunit: CEW83_10340.

## Compounds on the reference map, across all species
Succinyl-CoA; 4-Hydroxybenzoate; Benzoate; 3,4-Dihydroxybenzoate; Benzaldehyde; Benzoyl-CoA; Benzyl alcohol; 3-Hydroxybenzoate; 4-Hydroxybenzaldehyde; Toluene; 3-Cresol; 4-Cresol; o-Cresol; 4-Sulfobenzoate; 2,3-Dihydroxytoluene; 3-Hydroxybenzaldehyde; 3-Hydroxybenzyl alcohol; 3-Methyl-cis,cis-hexadienedioate; 3-Methylmuconolactone; 4-Methylmuconolactone; Toluene-cis-dihydrodiol; Toluene-4-sulfonate; 4-Sulfobenzyl alcohol; 4-Sulfobenzaldehyde; 4-Methylcatechol; Benzylsuccinate; Benzylsuccinyl-CoA; E-Phenylitaconyl-CoA; (2S)-[(R)-Hydroxy(phenyl)methyl]succinyl-CoA; (S)-2-Benzoylsuccinyl-CoA; 2,4-Dimethylphenol; 2,4-Dichlorotoluene; 4,6-Dichloro-3-methyl-cis-1,2-dihydroxycyclohexa-3,5-diene; 4,6-Dichloro-3-methylcatechol; 3,5-Dichloro-2-methylmuconate; 2-Chloro-5-methyl-cis-dienelactone; 2-Chloro-5-methylmaleylacetate; 5-Methylmaleylacetate; 2-Methyl-3-oxoadipate; 3,5-Dichloro-2-methylmuconolactone; 3-Chloro-2-methyldienelactone; 3-Chloro-2-methylmaleylacetate; 4-Methyl-3-oxoadipate-enol-lactone; 4-Methyl-3-oxoadipate; 4-Hydroxy-3-methylbenzaldehyde; 4-Hydroxy-3-methylbenzoate; 4-Hydroxyisophthalate

## Related pathways
* Benzoate degradation; Xylene degradation
